Organism: Reichenbachiella faecimaris. Proteins placed by automatic annotation (unreviewed entries).

Sub-pathway: 7,8-dihydroneopterin triphosphate from GTP
Step 1 of 1: GTP cyclohydrolase I (EC 3.5.4.16). Genes: folE (SAMN04488029_2270, A0A1W2GEM1)
  GTP + H2O = 7,8-dihydroneopterin 3'-triphosphate + formate + H(+) [RHEA:17473]

Pathway: 7,8-dihydroneopterin triphosphate biosynthesis (cofactor biosynthesis) in Reichenbachiella faecimaris.
